Formaldehyde degradation in Aspergillus chevalieri

Class: One-carbon metabolism. Proteins placed by automatic annotation (unreviewed entries).

Sub-pathway: formate from formaldehyde (glutathione route)
Step 1 of 3: S-(hydroxymethyl)glutathione synthase (EC 4.4.1.22). Genes: ACHE_21301A (A0A7R7VJG0)
  S-(hydroxymethyl)glutathione = glutathione + formaldehyde [RHEA:22488]
